Phospholipid metabolism in Corynebacterium crudilactis

Class: Lipid metabolism. Proteins placed by automatic annotation (unreviewed entries).

Other members. Genes: ccrud_08490 (A0A172QU49)
